Ubiquinone biosynthesis in Candidatus Pantoea deserta

Class: Cofactor biosynthesis. Proteins placed by automatic annotation (unreviewed entries).

Member: chorismate lyase (EC 4.1.3.40). Genes: ubiC (BBB56_02550, A0A3N4P7U4)
  chorismate = 4-hydroxybenzoate + pyruvate [RHEA:16505]
Member: 4-hydroxybenzoate polyprenyltransferase (EC 2.5.1.39). Genes: ubiA (BBB56_02545, A0A3N4P7W3)
  all-trans-octaprenyl diphosphate + 4-hydroxybenzoate = 4-hydroxy-3-(all-trans-octaprenyl)benzoate + diphosphate [RHEA:27782]
Member: 2-methoxy-6-polyprenyl-1,4-benzoquinol methylase (EC 2.1.1.201); demethylmenaquinone methyltransferase (EC 2.1.1.163). Genes: ubiE (BBB56_11765, A0A3N4P415)
  a 2-methoxy-6-(all-trans-polyprenyl)benzene-1,4-diol + S-adenosyl-L-methionine = a 5-methoxy-2-methyl-3-(all-trans-polyprenyl)benzene-1,4-diol + S-adenosyl-L-homocysteine + H(+) [RHEA:28286]
  a 2-demethylmenaquinol + S-adenosyl-L-methionine = a menaquinol + S-adenosyl-L-homocysteine + H(+) [RHEA:42640]
Member: 4-hydroxy-3-polyprenylbenzoate decarboxylase (EC 4.1.1.98). Genes: ubiD (BBB56_11810, A0A3N4P1S0)
  a 4-hydroxy-3-(all-trans-polyprenyl)benzoate + H(+) = a 2-(all-trans-polyprenyl)phenol + CO2 [RHEA:41680]
Member: 3-demethylubiquinol 3-O-methyltransferase (EC 2.1.1.64); 2-polyprenyl-6-hydroxyphenol methylase (EC 2.1.1.222). Genes: ubiG (BBB56_12430, A0A3N4NVJ5)
  a 3-demethylubiquinol + S-adenosyl-L-methionine = a ubiquinol + S-adenosyl-L-homocysteine + H(+) [RHEA:44380]
  a 3-(all-trans-polyprenyl)benzene-1,2-diol + S-adenosyl-L-methionine = a 2-methoxy-6-(all-trans-polyprenyl)phenol + S-adenosyl-L-homocysteine + H(+) [RHEA:31411]
Other members. Genes: BBB56_14510 (A0A3N4NRA9), BBB56_14505 (A0A3N4NRG5), ubiK (BBB56_13815, A0A3N4P2N5), BBB56_04325 (A0A3N4P6A2), ubiB (BBB56_11775, A0A3N4P8U5), ubiJ (BBB56_11770, A0A3N4PBL8), ubiT (BBB56_01335, A0A3N4PDJ9), ubiV (BBB56_01345, A0A3N4PI74), ubiU (BBB56_01340, A0A3N4PLB8)
